# Tp6g38340 targets

Organism: Thellungiella parvula
Source: PlantRegMap
Method: promoter scan with the factor's binding motif, no further support

Genes with the motif in their promoter (253):
Tp1g00680, Tp1g02440, Tp1g04120, Tp1g07150, Tp1g07820, Tp1g08840, Tp1g10210, Tp1g12660, Tp1g13150, Tp1g13190, Tp1g15620, Tp1g15630, Tp1g15770, Tp1g16020, Tp1g16780, Tp1g18320, Tp1g18330, Tp1g22410, Tp1g22630, Tp1g22690, Tp1g22840, Tp1g23470, Tp1g23510, Tp1g24000, Tp1g24690,
Tp1g24720, Tp1g25140, Tp1g25710, Tp1g27720, Tp1g28260, Tp1g29650, Tp1g30570, Tp1g32670, Tp1g32700, Tp1g33790, Tp1g34360, Tp1g34920, Tp1g35790, Tp1g36940, Tp1g37640, Tp1g38250, Tp1g40070, Tp1g40890, Tp1g41150, Tp2g00470, Tp2g04470, Tp2g07380, Tp2g09560, Tp2g09590, Tp2g11900,
Tp2g13910, Tp2g15510, Tp2g15520, Tp2g16320, Tp2g18450, Tp2g19600, Tp2g19650, Tp2g20100, Tp2g20650, Tp2g23370, Tp2g23380, Tp2g24470, Tp2g25620, Tp2g25630, Tp2g25750, Tp2g25870, Tp2g25970, Tp2g26680, Tp2g27310, Tp2g27700, Tp2g28790, Tp2g28850, Tp3g00460, Tp3g01410, Tp3g01760,
Tp3g02390, Tp3g03250, Tp3g03790, Tp3g04400, Tp3g05730, Tp3g06270, Tp3g06590, Tp3g07430, Tp3g07900, Tp3g08620, Tp3g09070, Tp3g09620, Tp3g10380, Tp3g11600, Tp3g11610, Tp3g13780, Tp3g15620, Tp3g15960, Tp3g16160, Tp3g17250, Tp3g17540, Tp3g17910, Tp3g20360, Tp3g23080, Tp3g24100,
Tp3g29340, Tp3g29570, Tp3g29960, Tp3g30820, Tp3g31120, Tp4g00940, Tp4g03520, Tp4g04520, Tp4g04690, Tp4g08430, Tp4g08530, Tp4g10360, Tp4g12710, Tp4g13700, Tp4g15640, Tp4g15710, Tp4g17630, Tp4g19170, Tp4g19910, Tp4g22830, Tp4g23170, Tp4g23840, Tp4g23960, Tp4g25090, Tp4g25990,
Tp4g27380, Tp4g29710, Tp5g01490, Tp5g02070, Tp5g02430, Tp5g02860, Tp5g03030, Tp5g04800, Tp5g05790, Tp5g07020, Tp5g07700, Tp5g08440, Tp5g08790, Tp5g11110, Tp5g11130, Tp5g11360, Tp5g12710, Tp5g13840, Tp5g14150, Tp5g15680, Tp5g16890, Tp5g17880, Tp5g19680, Tp5g21610, Tp5g22440,
Tp5g22470, Tp5g22500, Tp5g24370, Tp5g24630, Tp5g24830, Tp5g26320, Tp5g26390, Tp5g26400, Tp5g26410, Tp5g27150, Tp5g28180, Tp5g28460, Tp5g28490, Tp5g28730, Tp5g28750, Tp5g29500, Tp5g30390, Tp5g30590, Tp5g30690, Tp5g31540, Tp5g31700, Tp5g32180, Tp5g32430, Tp5g32470, Tp5g33010,
Tp5g33270, Tp5g34550, Tp6g00110, Tp6g00690, Tp6g01340, Tp6g03250, Tp6g03980, Tp6g04520, Tp6g07010, Tp6g07440, Tp6g11600, Tp6g11760, Tp6g12750, Tp6g13010, Tp6g14350, Tp6g14590, Tp6g17380, Tp6g18300, Tp6g18480, Tp6g20500, Tp6g21330, Tp6g21750, Tp6g24440, Tp6g24450, Tp6g26220,
Tp6g26920, Tp6g27050, Tp6g27120, Tp6g28540, Tp6g29000, Tp6g29370, Tp6g30500, Tp6g30990, Tp6g31190, Tp6g32420, Tp6g33240, Tp6g34570, Tp6g35720, Tp6g35890, Tp6g36850, Tp6g37470, Tp6g38630, Tp6g39680, Tp6g39860, Tp6g41150, Tp7g00160, Tp7g01750, Tp7g05370, Tp7g05960, Tp7g11280,
Tp7g12820, Tp7g14380, Tp7g15180, Tp7g16110, Tp7g16720, Tp7g16910, Tp7g17010, Tp7g17190, Tp7g17690, Tp7g18130, Tp7g19010, Tp7g19670, Tp7g22240, Tp7g22540, Tp7g22770, Tp7g24510, Tp7g25390, Tp7g26510, Tp7g27240, Tp7g31020, Tp7g31050, Tp7g31060, Tp7g31270, Tp7g32780, Tp7g36200,
Tp7g36210, Tp7g37240, Tp7g37270
